Tetrahydrofolate interconversion in Levilactobacillus namurensis DSM 19117

Class: One-carbon metabolism. Proteins placed by automatic annotation (unreviewed entries).

Member: glycine hydroxymethyltransferase (EC 2.1.2.1). Genes: glyA (FD30_GL001262, A0A0R1K7R1)
  (6R)-5,10-methylene-5,6,7,8-tetrahydrofolate + glycine + H2O = (6S)-5,6,7,8-tetrahydrofolate + L-serine [RHEA:15481]
Member: formate--tetrahydrofolate ligase (EC 6.3.4.3). Genes: fhs (FD30_GL000668, A0A0R1K789)
  (6S)-5,6,7,8-tetrahydrofolate + formate + ATP = (6R)-10-formyltetrahydrofolate + ADP + phosphate [RHEA:20221]
Member: methylenetetrahydrofolate dehydrogenase (NADP(+)) (EC 1.5.1.5); methenyltetrahydrofolate cyclohydrolase (EC 3.5.4.9). Genes: folD (FD30_GL000546, A0A0R1KAE1)
  (6R)-5,10-methylene-5,6,7,8-tetrahydrofolate + NADP(+) = (6R)-5,10-methenyltetrahydrofolate + NADPH [RHEA:22812]
  (6R)-5,10-methenyltetrahydrofolate + H2O = (6R)-10-formyltetrahydrofolate + H(+) [RHEA:23700]
